S-adenosyl-L-methionine biosynthesis in Acidithiobacillus marinus

Class: Amino-acid biosynthesis. Proteins placed by automatic annotation (unreviewed entries).

Sub-pathway: S-adenosyl-L-methionine from L-methionine
Step 1 of 1: methionine adenosyltransferase (EC 2.5.1.6). Genes: metK (B1757_08345, A0A2I1DL26)
  L-methionine + ATP + H2O = S-adenosyl-L-methionine + phosphate + diphosphate [RHEA:21080]
